Organism: Brachyspira intermedia PWSA, genome GCF_000223215.1 (Spirochaetota); 8 of 12 orthologous groups of one pathway present.

- ribA, GTP cyclohydrolase II (COG0807; EC 3.5.4.25): BINT_RS13210 (WP_014489070.1, 399 aa)
  GTP + 4 H2O = 2,5-diamino-6-hydroxy-4-(5-phosphoribosylamino)-pyrimidine + formate + 2 phosphate + 3 H(+)
- RibD1, Diaminohydroxyphosphoribosylaminopyrimidine deaminase (COG0117; EC 3.5.4.26): BINT_RS13200 (WP_014489068.1, 369 aa)
  2,5-diamino-6-hydroxy-4-(5-phosphoribosylamino)-pyrimidine + H2O + H(+) = 5-amino-6-(5-phospho-D-ribosylamino)uracil + NH4(+)
- RibD2, 5-amino-6-(5-phosphoribosylamino)uracil reductase (COG1985; EC 1.1.1.193): BINT_RS13200 (WP_014489068.1, 369 aa)
  5-amino-6-(5-phospho-D-ribitylamino)uracil + NADP(+) = 5-amino-6-(5-phospho-D-ribosylamino)uracil + NADPH + H(+)
- RibB, 3,4-dihydroxy-2-butanone 4-phosphate synthase (COG0108; EC 4.1.99.12): BINT_RS13210 (WP_014489070.1, 399 aa)
  D-ribulose 5-phosphate = (2S)-2-hydroxy-3-oxobutyl phosphate + formate + H(+)
- RibE, 6,7-dimethyl-8-ribityllumazine synthase (COG0054; EC 2.5.1.78): BINT_RS13220 (WP_012671528.1, 156 aa)
  (2S)-2-hydroxy-3-oxobutyl phosphate + 5-amino-6-(D-ribitylamino)uracil = 6,7-dimethyl-8-(1-D-ribityl)lumazine + phosphate + 2 H2O + H(+)
- RibC, Riboflavin synthase (COG0307; EC 2.5.1.9): BINT_RS13205 (WP_014489069.1, 213 aa)
  2 6,7-dimethyl-8-(1-D-ribityl)lumazine + H(+) = 5-amino-6-(D-ribitylamino)uracil + riboflavin
- RibF1, FAD synthase (COG0196; EC 2.7.7.2): BINT_RS10450 (WP_014488548.1, 311 aa)
  FMN + ATP + H(+) = FAD + diphosphate
- RibL, FAD synthase (COG0615; EC 2.7.7.2): BINT_RS14950 (WP_014487688.1, 298 aa)
  FMN + ATP + H(+) = FAD + diphosphate
Not found in this genome: gch3 (COG2429), ArfB (COG1402), RibCA (COG1731), RifK (COG1339)

Pathway or system: Riboflavin/FAD biosynthesis.
